Organism: Marinococcus halophilus. Proteins placed by automatic annotation (unreviewed entries).

Sub-pathway: NH(3) and pyruvate from L-alanine
Step 1 of 1: alanine dehydrogenase (EC 1.4.1.1). Genes: ald (MHA01_20380, A0A510Y7I6), ald (MHA01_23770, A0A510Y7X6), ald (MHA01_28390, A0A510Y986), MHA01_28240 (A0A510Y988), ald (MHA01_29080, A0A510YA31), ald (MHA01_28420, A0A510YC33)
  L-alanine + NAD(+) + H2O = pyruvate + NH4(+) + NADH + H(+) [RHEA:18405]

Pathway: L-alanine degradation via dehydrogenase pathway (amino-acid degradation) in Marinococcus halophilus.
